# Arginine biosynthesis - Streptomyces calvus
KEGG pathway sast00220
Organism: Streptomyces calvus (Prokaryotes > Bacteria > Actinomycetota > Streptomyces)
Derived from the reference map by orthology, which does not show that the pathway is active here.
Class: Metabolism > Amino acid metabolism

Ornithine biosynthesis, glutamate => ornithine (module M00028, complete in this genome):
(1) L-Glutamate => N-Acetyl-L-glutamate. Acetyl-CoA + L-Glutamate <=> CoA + N-Acetyl-L-glutamate (R00259, EC 2.3.1.1). Catalysed by amino-acid N-acetyltransferase: CD934_17020; glutamate N-acetyltransferase / amino-acid N-acetyltransferase: CD934_27825; N-acetylglutamate synthase: CD934_11240.
(2) N-Acetyl-L-glutamate => N-Acetyl-L-glutamate 5-phosphate. ATP + N-Acetyl-L-glutamate <=> ADP + N-Acetyl-L-glutamate 5-phosphate (R02649, EC 2.7.2.8). Catalysed by acetylglutamate kinase: argB (CD934_27830).
(3) N-Acetyl-L-glutamate 5-phosphate => N-Acetyl-L-glutamate 5-semialdehyde. N-Acetyl-L-glutamate 5-semialdehyde + Orthophosphate + NADP+ <=> N-Acetyl-L-glutamate 5-phosphate + NADPH + H+ (R03443, EC 1.2.1.38). Catalysed by N-acetyl-gamma-glutamyl-phosphate reductase: CD934_27820.
(4) N-Acetyl-L-glutamate 5-semialdehyde => N-Acetylornithine. N-Acetylornithine + 2-Oxoglutarate <=> N-Acetyl-L-glutamate 5-semialdehyde + L-Glutamate (R02283, EC 2.6.1.11). Catalysed by acetylornithine/N-succinyldiaminopimelate aminotransferase: CD934_27835.
(5) N-Acetylornithine => L-Ornithine. N-Acetylornithine + H2O <=> Acetate + L-Ornithine (R00669, EC 3.5.1.16). Catalysed by acetylornithine deacetylase: CD934_17495. Alternatively: N-Acetylornithine + L-Glutamate <=> L-Ornithine + N-Acetyl-L-glutamate (R02282, EC 2.3.1.35). Catalysed by glutamate N-acetyltransferase / amino-acid N-acetyltransferase: CD934_27825.

Ornithine-ammonia cycle (module M00978, complete in this genome):
(1) Ammonia => L-Glutamine. ATP + L-Glutamate + Ammonia <=> ADP + Orthophosphate + L-Glutamine (R00253, EC 6.3.1.2). Catalysed by glutamine synthetase: glnA (CD934_24350), CD934_24480, glnA (CD934_24505), CD934_27650.
(2) L-Glutamine => Carbamoyl phosphate. 2 ATP + L-Glutamine + HCO3- + H2O <=> 2 ADP + Orthophosphate + L-Glutamate + Carbamoyl phosphate (R00575, EC 6.3.5.5). Catalysed by carbamoyl-phosphate synthase large subunit: carB (CD934_28350); carbamoyl-phosphate synthase small subunit: CD934_28345.
(3) Carbamoyl phosphate => L-Citrulline. Carbamoyl phosphate + L-Ornithine <=> Orthophosphate + L-Citrulline (R01398, EC 2.1.3.3). Catalysed by ornithine carbamoyltransferase: argF (CD934_06890).
(4) L-Citrulline => N-(L-Arginino)succinate. ATP + L-Citrulline + L-Aspartate <=> AMP + Diphosphate + N-(L-Arginino)succinate (R01954, EC 6.3.4.5). Catalysed by argininosuccinate synthase: CD934_27870.
(5) N-(L-Arginino)succinate => L-Arginine. N-(L-Arginino)succinate <=> Fumarate + L-Arginine (R01086, EC 4.3.2.1). Catalysed by argininosuccinate lyase: argH (CD934_27875).
(6) L-Arginine => CO2 + Ammonia. L-Arginine + 2 H2O <=> L-Ornithine + CO2 + 2 Ammonia (R13308, EC 3.5.3.27). Catalysed by arginine dihydrolase: CD934_29590.

Further reactions:
  N-Acetyl-L-citrulline => L-Citrulline. N-Acetyl-L-citrulline + H2O <=> Acetate + L-Citrulline (R09107, EC 3.5.1.16). Catalysed by acetylornithine deacetylase: CD934_17495.
  L-Arginine => L-Ornithine + Urea. L-Arginine + H2O <=> L-Ornithine + Urea (R00551, EC 3.5.3.1). Catalysed by arginase: CD934_04495.
  L-Glutamate <=> Ammonia. L-Glutamate + NAD+ + H2O <=> 2-Oxoglutarate + Ammonia + NADH + H+ (R00243, EC 1.4.1.2). Catalysed by glutamate dehydrogenase: CD934_20405.
  L-Glutamate <=> Ammonia. L-Glutamate + NADP+ + H2O <=> 2-Oxoglutarate + Ammonia + NADPH + H+ (R00248, EC 1.4.1.4). Catalysed by glutamate dehydrogenase (NADP+): CD934_18545.
  L-Arginine <=> L-Citrulline. L-Arginine + H2O <=> L-Citrulline + Ammonia (R00552, EC 3.5.3.6). Catalysed by arginine deiminase: CD934_06895.
  L-Glutamine => Ammonia. L-Glutamine + H2O <=> L-Glutamate + Ammonia (R00256, EC 3.5.1.2, 6.3.5.5). Catalysed by carbamoyl-phosphate synthase large subunit: carB; carbamoyl-phosphate synthase small subunit: CD934_28345; phosphoribosylformylglycinamidine synthase subunit PurQ / glutaminase: CD934_14350.
  Urea => Ammonia + HCO3-. Urea + 2 H2O <=> HCO3- + 2 Ammonia (R13420, EC 3.5.1.5). Catalysed by urease subunit alpha: CD934_00155, CD934_09390, CD934_29540; urease subunit beta: CD934_29535; urease subunit gamma: CD934_29530; urease subunit gamma/beta: CD934_00150, CD934_09395.
  2-Oxoglutarate => L-Glutamate. L-Alanine + 2-Oxoglutarate <=> Pyruvate + L-Glutamate (R00258, EC 2.6.1.2). Catalysed by alanine-synthesizing transaminase: CD934_05305, CD934_11830.
  2-Oxoglutarate => L-Glutamate. L-Aspartate + 2-Oxoglutarate <=> Oxaloacetate + L-Glutamate (R00355, EC 2.6.1.1). Catalysed by aspartate aminotransferase: CD934_18420.

Compounds on the reference map, across all species:
CO2; Ammonia; L-Glutamate; 2-Oxoglutarate; L-Aspartate; L-Arginine; L-Glutamine; L-Ornithine; Urea; Fumarate; Carbamoyl phosphate; L-Citrulline; N-Acetylornithine; N-Acetyl-L-glutamate; Urea-1-carboxylate; N-Acetyl-L-glutamate 5-semialdehyde; N-(L-Arginino)succinate; N-Acetyl-L-glutamate 5-phosphate; N-Acetyl-L-citrulline; LysW-L-glutamate; LysW-L-glutamyl 5-phosphate; LysW-L-glutamate 5-semialdehyde; LysW-L-ornithine

Modules complete in this genome:
  Ornithine biosynthesis, glutamate => ornithine (M00028)
  Arginine biosynthesis, ornithine => arginine (M00844)
  Ornithine-ammonia cycle (M00978)

Related pathways:
  Citrate cycle (TCA cycle); Pyrimidine metabolism; Alanine, aspartate and glutamate metabolism; Arginine and proline metabolism; D-Amino acid metabolism; Nitrogen metabolism
